Sodium-coupled phosphate cotransporters

Organism: Rattus norvegicus
Source: Reactome R-RNO-427652; GO: phosphate ion transmembrane transport (GO:0035435)

Inferred computationally, by protein orthology, from the curated human pathway; names of forms and residue numbers follow that pathway's proteins.

Parent pathway: SLC-mediated transport of inorganic anions
Sub-pathways:
- Type II Na+/Pi cotransporters

PMID: 12759754, 12750889, 17581921

Steps (the source gives no order):

1. Type I Na+-coupled phosphate co-transport
Inputs: Na+ [extracellular region] + Pi [extracellular region]
Outputs: Na+ [cytosol] + Pi [cytosol]
Enzyme or catalyst: Slc17a1 [plasma membrane], sodium:phosphate symporter activity
PMID: 8288239

2. Type III Na+/Pi cotransport
Inputs: 2 Na+ [extracellular region] + Pi [extracellular region]
Outputs: 2 Na+ [cytosol] + Pi [cytosol]
Enzyme or catalyst: Type III Na+/Pi cotransporters [plasma membrane], sodium:phosphate symporter activity
Where:
  Type III Na+/Pi cotransporters = any of Slc20a1, Slc20a2
PMID: 10516278, 2078500, 8302848

Genes (sub-pathways included) (6): Slc17a1, Slc20a1, Slc20a2, Slc34a1, Slc34a2, Slc34a3